S-adenosylmethioninamine biosynthesis in Arachis hypogaea

Class: Amine and polyamine biosynthesis. Proteins placed by automatic annotation (unreviewed entries).

Sub-pathway: S-adenosylmethioninamine from S-adenosyl-L-methionine
Step 1 of 1: adenosylmethionine decarboxylase (EC 4.1.1.50). Genes: SAMDC (D7RJM3), Ahy_Scaffold8g108424 (A0A444WN70), Ahy_B05g076662 (A0A444Z3Q1), Ahy_B01g051459 (A0A445ALZ5), Ahy_A05g022134 (A0A445CZS1), Ahy_A04g017399 (A0A445DAY2), Ahy_A01g004049 (A0A445EUP1)
  S-adenosyl-L-methionine + H(+) = S-adenosyl 3-(methylsulfanyl)propylamine + CO2 [RHEA:15981]

Not placed at a step:
Other members. Genes: Ahy_A04g021334 (A0A445DJX3), Ahy_A01g000889 (A0A445ELM2)
